Clusters of the STRING functional association network
Organism: Cicer arietinum
Each line gives the genes, then the name.

LOC101497641, LOC101488900, LOC101503336, LOC101513896, LOC101513143, LOC101509502, LOC101505345, LOC101514147, LOC101509755, LOC101505048, LOC101503327, LOC101489023, LOC101494847, LOC101513450, LOC101500613, LOC101506289, LOC101491332, LOC101490865, LOC101501778, LOC101489407, LOC113786334, LOC101505791, ptb -> Mixed, incl. Zinc finger, RanBP2-type superfamily, and PTBPH3, RNA recognition motif 3
LOC101497641, LOC101503336, LOC101513896, LOC101513143, LOC101509755, LOC101489023, LOC101494847, LOC101513450, LOC101506289, LOC101490865, LOC101501778, LOC101489407, ptb -> Mixed, incl. PTBPH3, RNA recognition motif 3, and Cold shock domain
LOC101497641, LOC101509755, LOC101494847, LOC101490865, LOC101501778 -> Mixed, incl. Cold shock domain, and PTBPH3, RNA recognition motif 1
LOC101503336, LOC101513143, LOC101489023, LOC101513450, ptb -> Mixed, incl. HnRNP-L/PTB, and Regulation of plant-type hypersensitive response
LOC101514147, LOC101505048, LOC101503327, LOC101500613, LOC101505791 -> Zinc finger, RanBP2-type superfamily
LOC101491597, LOC101490199, LOC101510859, LOC101505383, LOC101514836, LOC101510544, LOC101494120, LOC101494647, LOC101507251, LOC101496937, LOC101504673, LOC101514002, LOC101494044, LOC101501791, LOC101504787, LOC101496953, LOC101493198, LOC101514907, LOC101504699, LOC101512310, LOC101505349, LOC101490607, LOC101510599, LOC101513175, LOC101511669, LOC101492658, LOC101511348, LOC101499693, LOC101515773, LOC101495999, LOC101510610, LOC101507101, LOC101511683, LOC101506211, LOC101490950, LOC101489653, LOC101498643, LOC101499718, LOC101496369, LOC101497566, LOC101495060, LOC101499834, LOC101506262, LOC101505630, LOC101506593, LOC101492751, LOC101506853, LOC101513501, LOC101506992, LOC101503707, LOC101504878, LOC101491729, LOC101497142, LOC101497140, LOC101492950, LOC101497423, PAD1 -> Proteasome
LOC101491597, LOC101510859, LOC101505383, LOC101514836, LOC101510544, LOC101494647, LOC101507251, LOC101496937, LOC101504673, LOC101514002, LOC101494044, LOC101501791, LOC101504787, LOC101496953, LOC101493198, LOC101504699, LOC101512310, LOC101505349, LOC101490607, LOC101510599, LOC101513175, LOC101511669, LOC101492658, LOC101511348, LOC101499693, LOC101515773, LOC101495999, LOC101510610, LOC101507101, LOC101511683, LOC101506211, LOC101490950, LOC101489653, LOC101498643, LOC101499718, LOC101496369, LOC101497566, LOC101499834, LOC101506262, LOC101505630, LOC101506593, LOC101492751, LOC101506853, LOC101513501, LOC101506992, LOC101504878, LOC101491729, LOC101497142, LOC101497140, LOC101492950, LOC101497423, PAD1 -> Proteasome
LOC101491597, LOC101510859, LOC101505383, LOC101514836, LOC101510544, LOC101494647, LOC101507251, LOC101496937, LOC101504673, LOC101514002, LOC101494044, LOC101501791, LOC101504787, LOC101496953, LOC101493198, LOC101504699, LOC101512310, LOC101505349, LOC101490607, LOC101510599, LOC101511669, LOC101511348, LOC101499693, LOC101515773, LOC101495999, LOC101510610, LOC101507101, LOC101511683, LOC101506211, LOC101490950, LOC101489653, LOC101498643, LOC101499718, LOC101496369, LOC101497566, LOC101506262, LOC101505630, LOC101506593, LOC101492751, LOC101506853, LOC101513501, LOC101506992, LOC101504878, LOC101491729, LOC101497140, LOC101497423, PAD1 -> Proteasome
LOC101510859, LOC101505383, LOC101514836, LOC101510544, LOC101494647, LOC101507251, LOC101496937, LOC101504673, LOC101514002, LOC101494044, LOC101501791, LOC101504787, LOC101496953, LOC101493198, LOC101504699, LOC101512310, LOC101505349, LOC101490607, LOC101510599, LOC101511669, LOC101511348, LOC101499693, LOC101515773, LOC101510610, LOC101507101, LOC101511683, LOC101506211, LOC101490950, LOC101489653, LOC101498643, LOC101496369, LOC101497566, LOC101506262, LOC101505630, LOC101506593, LOC101492751, LOC101513501, LOC101506992, LOC101491729, LOC101497140, LOC101497423, PAD1 -> Proteasome
LOC101510859, LOC101505383, LOC101514836, LOC101510544, LOC101494647, LOC101507251, LOC101496937, LOC101514002, LOC101494044, LOC101504787, LOC101496953, LOC101493198, LOC101504699, LOC101490607, LOC101510599, LOC101511669, LOC101511348, LOC101499693, LOC101515773, LOC101510610, LOC101507101, LOC101511683, LOC101506211, LOC101490950, LOC101498643, LOC101496369, LOC101497566, LOC101506262, LOC101505630, LOC101506593, LOC101492751, LOC101513501, LOC101506992, LOC101491729, LOC101497140, LOC101497423, PAD1 -> Proteasome
LOC101510859, LOC101505383, LOC101514836, LOC101507251, LOC101496937, LOC101494044, LOC101504787, LOC101496953, LOC101493198, LOC101490607, LOC101510599, LOC101511669, LOC101511348, LOC101499693, LOC101515773, LOC101510610, LOC101507101, LOC101511683, LOC101490950, LOC101498643, LOC101496369, LOC101497566, LOC101505630, LOC101506593, LOC101492751, LOC101513501, LOC101506992, LOC101491729, LOC101497140, LOC101497423, PAD1 -> Proteasome
LOC101510859, LOC101505383, LOC101507251, LOC101496937, LOC101494044, LOC101493198, LOC101490607, LOC101515773, LOC101497566, LOC101491729, LOC101497140, LOC101497423, PAD1 -> Threonine protease
LOC101505383, LOC101496937, LOC101494044, LOC101490607, LOC101515773, LOC101491729, LOC101497423, PAD1 -> Threonine protease
LOC101504787, LOC101496953, LOC101511669, LOC101510610, LOC101507101, LOC101511683, LOC101498643, LOC101496369, LOC101505630, LOC101492751 -> Proteasome regulatory particle, base subcomplex, and Endopeptidase activator activity
LOC101496953, LOC101511669, LOC101496369, LOC101505630, LOC101492751 -> Proteasome regulatory particle, base subcomplex, and 26S proteasome subunit RPN7
LOC101510544, LOC101494647, LOC101514002, LOC101506211, LOC101506262 -> Proteasome regulatory particle, base subcomplex, and Nuclear proteasome complex
LOC101494399, LOC101501852, LOC101496028, LOC101500479, LOC101490360, LOC101509818, LOC101499244, LOC101501685, LOC101499579, LOC101506540, LOC101495023, LOC101504402, LOC101495810, LOC101510740, LOC101501853, LOC101515162, LOC101494652, LOC101491107, LOC101495435, LOC101501326, LOC101502397, LOC101502713, UBQ10, LOC101491478 -> Mixed, incl. Ubiquitin homologues, and Transglutaminase-like
LOC101501852, LOC101500479, LOC101490360, LOC101499244, LOC101501685, LOC101499579, LOC101515162, LOC101494652, LOC101501326, LOC101502397, LOC101491478 -> Heat shock chaperonin-binding, and Transglutaminase-like
LOC101500479, LOC101499244, LOC101501685, LOC101502397, LOC101491478 -> XPC-binding domain, and Transglutaminase-like
LOC101507109, LOC101490317, LOC101497780, LOC101490100, LOC101502477, LOC101513966, LOC101501857, LOC101502908, LOC101513319, LOC101497468, LOC101505180, LOC101489573, LOC101511841, LOC101492944, LOC101506164, LOC101499762, LOC101509800, LOC101501666, LOC101490142, LOC101492517, LOC101514440, LOC101492631, LOC101513038, LOC101509298, LOC101512082, LOC101497746, LOC101508045, LOC101505029, LOC101515566, LOC101493645, LOC101510721, LOC101492999, LOC101495565, LOC101505459, LOC101515781, LOC101506767, LOC101514165, LOC101514821, LOC101507225, LOC101514831, LOC101514072, LOC101509022, LOC101502798, LOC101512901, LOC101494965, LOC101493595, LOC101499226, LOC101510013, LOC101512796, LOC101501028, LOC101510915, LOC101492856, LOC101488444, LOC101493226, LOC101496233, LOC101508900, UBQ5, RPL24, rl5 -> Cytosolic large ribosomal subunit, and Ribosomal protein L24e
LOC101494399, LOC101506540, LOC101495023, LOC101501853, LOC101502713 -> RHOBTB3 ATPase cycle, and Phosphatidylinositol 3- and 4-kinase
LOC101490332, LOC101513134, LOC101494843, LOC101494857, LOC101510562 -> Mixed, incl. Ubiquitin carboxyl-terminal hydrolase, family 1, and Regulation of cell wall macromolecule metabolic process
LOC101492370, LOC101488990, LOC101511799, LOC101515071, LOC101495574 -> Proteasome assembly
LOC101507109, LOC101490317, LOC101497780, LOC101490100, LOC101501857, LOC101502908, LOC101513319, LOC101497468, LOC101505180, LOC101511841, LOC101492944, LOC101506164, LOC101499762, LOC101509800, LOC101501666, LOC101490142, LOC101492517, LOC101514440, LOC101492631, LOC101513038, LOC101509298, LOC101512082, LOC101497746, LOC101508045, LOC101505029, LOC101515566, LOC101493645, LOC101510721, LOC101492999, LOC101495565, LOC101505459, LOC101515781, LOC101506767, LOC101514165, LOC101514821, LOC101514831, LOC101514072, LOC101509022, LOC101502798, LOC101512901, LOC101494965, LOC101493595, LOC101499226, LOC101510013, LOC101501028, LOC101510915, LOC101492856, LOC101488444, LOC101493226, LOC101496233, LOC101508900, UBQ5, RPL24, rl5 -> Cytosolic large ribosomal subunit, and Ribosomal protein L24e
LOC101512663, LOC101496886, LOC101496691, LOC101503002, LOC101513221, LOC101503565, LOC101500162, LOC101499945, LOC101515173, LOC101511191, LOC101510882, LOC101515085, LOC101494250, LOC101506399, LOC101495236, LOC101498182, LOC101499900, LOC101502981, LOC101506983, LOC101510626, LOC101506033, LOC101502177, LOC101501854, LOC101506578, LOC101513229, LOC101511290, LOC101490453, LOC101507375, LOC101503175, LOC101507494, LOC101513646, LOC101514899, LOC101515379, LOC105851812, LOC105851802, LOC101496048, LOC101489902, LOC101496300, LOC101511822, LOC101508921, LOC101511034 -> Mixed, incl. COP9 signalosome, and Protein neddylation
LOC101512663, LOC101496886, LOC101496691, LOC101503002, LOC101503565, LOC101500162, LOC101499945, LOC101510882, LOC101515085, LOC101494250, LOC101495236, LOC101498182, LOC101499900, LOC101502981, LOC101506983, LOC101510626, LOC101502177, LOC101506578, LOC101507375, LOC101514899, LOC101515379, LOC105851812, LOC105851802, LOC101496048, LOC101489902, LOC101496300, LOC101511822, LOC101511034 -> Mixed, incl. COP9 signalosome, and DNA Damage Recognition in GG-NER
LOC101512663, LOC101496886, LOC101503002, LOC101503565, LOC101500162, LOC101499945, LOC101510882, LOC101515085, LOC101495236, LOC101498182, LOC101499900, LOC101510626, LOC101502177, LOC101506578, LOC101507375, LOC101514899, LOC105851812, LOC105851802, LOC101496048, LOC101489902, LOC101496300, LOC101511822, LOC101511034 -> COP9 signalosome, and DNA Damage Recognition in GG-NER
LOC101496886, LOC101503002, LOC101503565, LOC101500162, LOC101510882, LOC101515085, LOC101498182, LOC101510626, LOC101506578, LOC101507375, LOC105851802, LOC101511034 -> COP9 signalosome, and Elongin complex
LOC101496886, LOC101500162, LOC101510882, LOC101515085, LOC101498182, LOC101507375, LOC101511034 -> COP9 signalosome
LOC101512663, LOC101499945, LOC101495236, LOC101499900, LOC101502177, LOC101514899, LOC105851812, LOC101496048, LOC101489902, LOC101496300, LOC101511822 -> Mixed, incl. DNA Damage Recognition in GG-NER, and Det1 complexing ubiquitin ligase
LOC101512663, LOC101495236, LOC101514899, LOC105851812, LOC101496300 -> Mixed, incl. Cullin, conserved site, and Det1 complexing ubiquitin ligase
LOC101507109, LOC101490317, LOC101497780, LOC101501857, LOC101502908, LOC101513319, LOC101497468, LOC101505180, LOC101511841, LOC101506164, LOC101499762, LOC101509800, LOC101501666, LOC101490142, LOC101492517, LOC101492631, LOC101513038, LOC101509298, LOC101512082, LOC101497746, LOC101508045, LOC101515566, LOC101493645, LOC101510721, LOC101492999, LOC101495565, LOC101505459, LOC101515781, LOC101514165, LOC101514821, LOC101514831, LOC101514072, LOC101509022, LOC101502798, LOC101512901, LOC101494965, LOC101493595, LOC101499226, LOC101510013, LOC101501028, LOC101510915, LOC101492856, LOC101488444, LOC101493226, LOC101496233, LOC101508900, UBQ5, RPL24, rl5 -> Cytosolic large ribosomal subunit, and Ribosomal protein L24e
LOC101513221, LOC101515173, LOC101511191, LOC101506033, LOC101513229, LOC101511290, LOC101490453, LOC101503175, LOC101507494, LOC101513646 -> Protein neddylation, and Cullin
LOC101506033, LOC101511290, LOC101490453, LOC101503175, LOC101513646 -> Protein neddylation
LOC101505583, LOC101514076, LOC101507761, LOC101509555, LOC101508600, LOC101510972, LOC101508109, LOC101507482, LOC101505100, LOC101514157, LOC101497561, LOC101498109, LOC101494277, LOC101494048, LOC101511190, SKP1, LOC101512902, LOC101503776, LOC101490531 -> SKP1 component, POZ domain, and Cullin
LOC101505583, LOC101514076, LOC101507761, LOC101509555, LOC101510972, LOC101508109, LOC101507482, LOC101505100, LOC101514157, LOC101497561, LOC101498109, LOC101494048, SKP1, LOC101490531 -> SKP1 component, dimerisation, and Cullin
LOC101514076, LOC101505100, LOC101498109, SKP1, LOC101490531 -> Cullin, and Found in Skp1 protein family
LOC101507109, LOC101490317, LOC101501857, LOC101502908, LOC101497468, LOC101505180, LOC101511841, LOC101506164, LOC101499762, LOC101509800, LOC101490142, LOC101492631, LOC101513038, LOC101509298, LOC101512082, LOC101497746, LOC101508045, LOC101515566, LOC101493645, LOC101510721, LOC101492999, LOC101495565, LOC101505459, LOC101515781, LOC101514165, LOC101514821, LOC101514831, LOC101514072, LOC101509022, LOC101502798, LOC101512901, LOC101494965, LOC101499226, LOC101510013, LOC101501028, LOC101510915, LOC101492856, LOC101488444, LOC101493226, LOC101496233, LOC101508900, UBQ5, RPL24, rl5 -> Cytosolic large ribosomal subunit, and Ribosomal protein L24e
LOC101505583, LOC101508109, LOC101507482, LOC101514157, LOC101497561, LOC101494048 -> Mixed, incl. Skp1 family, tetramerisation domain, and Cullin family
LOC101490317, LOC101501857, LOC101502908, LOC101505180, LOC101511841, LOC101506164, LOC101499762, LOC101490142, LOC101492631, LOC101509298, LOC101512082, LOC101497746, LOC101508045, LOC101493645, LOC101492999, LOC101495565, LOC101515781, LOC101514165, LOC101514821, LOC101514831, LOC101514072, LOC101509022, LOC101502798, LOC101512901, LOC101494965, LOC101499226, LOC101510013, LOC101501028, LOC101510915, LOC101492856, LOC101488444, LOC101493226, LOC101496233, LOC101508900, UBQ5, RPL24, rl5 -> Cytosolic large ribosomal subunit, and Ribosomal protein L24e
